Citrate cycle (TCA cycle) - Neobacillus oceani
KEGG pathway noce00020
Organism: Neobacillus oceani (Prokaryotes > Bacteria > Bacilli > Neobacillus)
Projected from a reference pathway through KEGG orthologs, so not all of it need apply to this organism.
Only part of this genome's gene assignments is listed here.
Class: Metabolism > Carbohydrate metabolism

The citrate cycle (TCA cycle, Krebs cycle) is an important aerobic pathway for the final steps of the oxidation of carbohydrates and fatty acids. The cycle starts with acetyl-CoA, the activated form of acetate, derived from glycolysis and pyruvate oxidation for carbohydrates and from beta oxidation of fatty acids. The two-carbon acetyl group in acetyl-CoA is transferred to the four-carbon compound of oxaloacetate to form the six-carbon compound of citrate. In a series of reactions two carbons in citrate are oxidized to CO2 and the reaction pathway supplies NADH for use in the oxidative phosphorylation and other metabolic processes. The pathway also supplies important precursor metabolites including 2-oxoglutarate. At the end of the cycle the remaining four-carbon part is transformed back to oxaloacetate. According to the genome sequence data, many organisms seem to lack genes for the full cycle, but contain genes for specific segments.

Citrate cycle, first carbon oxidation, oxaloacetate => 2-oxoglutarate (module M00010, complete in this genome):
Step 1: Oxaloacetate + Acetyl-CoA <=> Citrate. Citrate + CoA <=> Acetyl-CoA + H2O + Oxaloacetate (R00351, EC 2.3.3.5). Catalysed by 2-methylcitrate synthase: citZ (V1499_16130).
Step 2: Citrate <=> Isocitrate. Citrate <=> cis-Aconitate + H2O (R01325, EC 4.2.1.3). Catalysed by aconitate hydratase A / 2-methylisocitrate dehydratase: acnA (V1499_12320). Then: Isocitrate <=> cis-Aconitate + H2O (R01900, EC 4.2.1.3). Catalysed by aconitate hydratase A / 2-methylisocitrate dehydratase: acnA. Alternatively: Citrate <=> Isocitrate (R01324, EC 4.2.1.3). Catalysed by aconitate hydratase A / 2-methylisocitrate dehydratase: acnA.
Step 3: Isocitrate => 2-Oxoglutarate. Isocitrate + NADP+ <=> Oxalosuccinate + NADPH + H+ (R01899, EC 1.1.1.42). Catalysed by isocitrate dehydrogenase: icd (V1499_16125). Then: Oxalosuccinate <=> 2-Oxoglutarate + CO2 (R00268, EC 1.1.1.42). Catalysed by isocitrate dehydrogenase: icd. Alternatively: Isocitrate + NADP+ <=> 2-Oxoglutarate + CO2 + NADPH + H+ (R00267, EC 1.1.1.42). Catalysed by isocitrate dehydrogenase: icd.

Citrate cycle, second carbon oxidation, 2-oxoglutarate => oxaloacetate (module M00011, complete in this genome):
Step 1: 2-Oxoglutarate + Enzyme N6-(lipoyl)lysine => [Dihydrolipoyllysine-residue succinyltransferase] S-succinyldihydrolipoyllysine. Reaction R00621 then R03316 or R01700.
Step 2: [Dihydrolipoyllysine-residue succinyltransferase] S-succinyldihydrolipoyllysine <=> Succinyl-CoA + Enzyme N6-(dihydrolipoyl)lysine. Reaction R02570.
Step 3: Enzyme N6-(dihydrolipoyl)lysine <=> Enzyme N6-(lipoyl)lysine. Enzyme N6-(dihydrolipoyl)lysine + NAD+ <=> Enzyme N6-(lipoyl)lysine + NADH + H+ (R07618, EC 1.8.1.4). Catalysed by dihydrolipoyl dehydrogenase: V1499_12165.
Step 4: Succinyl-CoA <=> Succinate. ATP + Succinate + CoA <=> ADP + Orthophosphate + Succinyl-CoA (R00405, EC 6.2.1.5). Catalysed by succinyl-CoA synthetase alpha subunit: sucD (V1499_09355); succinyl-CoA synthetase beta subunit: sucC (V1499_09350).
Step 5: Succinate <=> Fumarate. Quinone + Succinate <=> Hydroquinone + Fumarate (R02164, EC 1.3.5.1). Catalysed by succinate dehydrogenase flavoprotein subunit: sdhA (V1499_15900); succinate dehydrogenase iron-sulfur subunit: sdhB (V1499_15895).
Step 6: Fumarate <=> (S)-Malate. (S)-Malate <=> Fumarate + H2O (R01082, EC 4.2.1.2). Catalysed by fumarate hydratase, class I: V1499_02955; fumarate hydratase, class II: fumC (V1499_04780).
Step 7: (S)-Malate <=> Oxaloacetate. (S)-Malate + NAD+ <=> Oxaloacetate + NADH + H+ (R00342, EC 1.1.1.37). Catalysed by malate dehydrogenase: mdh (V1499_16120).

Pyruvate oxidation, pyruvate => acetyl-CoA (module M00307, complete in this genome):
Step 1: Pyruvate + Thiamin diphosphate => 2-(alpha-Hydroxyethyl)thiamine diphosphate. Pyruvate + Thiamin diphosphate <=> 2-(alpha-Hydroxyethyl)thiamine diphosphate + CO2 (R00014, EC 1.2.4.1). Catalysed by pyruvate dehydrogenase E1 component subunit alpha: pdhA (V1499_08570), pdhA (V1499_12150); pyruvate dehydrogenase E1 component subunit beta: V1499_12155.
Step 2: 2-(alpha-Hydroxyethyl)thiamine diphosphate + Enzyme N6-(lipoyl)lysine <=> [Dihydrolipoyllysine-residue acetyltransferase] S-acetyldihydrolipoyllysine + Thiamin diphosphate (R03270, EC 1.2.4.1). Catalysed by pyruvate dehydrogenase E1 component subunit alpha: pdhA; pyruvate dehydrogenase E1 component subunit beta: V1499_12155.
Step 3: [Dihydrolipoyllysine-residue acetyltransferase] S-acetyldihydrolipoyllysine <=> Acetyl-CoA + Enzyme N6-(dihydrolipoyl)lysine. Acetyl-CoA + Enzyme N6-(dihydrolipoyl)lysine <=> CoA + [Dihydrolipoyllysine-residue acetyltransferase] S-acetyldihydrolipoyllysine (R02569, EC 2.3.1.12). Catalysed by pyruvate dehydrogenase E2 component (dihydrolipoyllysine-residue acetyltransferase): V1499_12160.
* Alternative to steps 1-3: Pyruvate => Acetyl-CoA. Pyruvate + CoA + NAD+ <=> Acetyl-CoA + CO2 + NADH + H+ (R00209, EC 1.2.1.104). Catalysed by pyruvate dehydrogenase E1 component subunit alpha: pdhA; pyruvate dehydrogenase E1 component subunit beta: V1499_12155; dihydrolipoyl dehydrogenase: V1499_12165; pyruvate dehydrogenase E2 component (dihydrolipoyllysine-residue acetyltransferase): V1499_12160.
Step 4: Enzyme N6-(dihydrolipoyl)lysine <=> Enzyme N6-(lipoyl)lysine. Reaction R07618 (V1499_12165), as in step 3 of module M00011.

Further reactions:
* Oxaloacetate => Phosphoenolpyruvate. ATP + Oxaloacetate <=> ADP + Phosphoenolpyruvate + CO2 (R00341, EC 4.1.1.49). Catalysed by phosphoenolpyruvate carboxykinase (ATP): pckA (V1499_16645).

Modules complete in this genome:
* Citrate cycle, first carbon oxidation, oxaloacetate => 2-oxoglutarate (M00010)
* Citrate cycle, second carbon oxidation, 2-oxoglutarate => oxaloacetate (M00011)
* Gluconeogenesis, oxaloacetate => fructose-6P (M00003)
* Pyruvate oxidation, pyruvate => acetyl-CoA (M00307)
